# Mismatch repair - Arabidopsis thaliana (thale cress)
KEGG pathway ath03430
Organism: Arabidopsis thaliana (thale cress) (Eukaryotes > Plants > Eudicots > Mustard family)
Class: Genetic Information Processing > Replication and repair

DNA mismatch repair (MMR) is a highly conserved biological pathway that plays a key role in maintaining genomic stability. MMR corrects DNA mismatches generated during DNA replication, thereby preventing mutations from becoming permanent in dividing cells. MMR also suppresses homologous recombination and was recently shown to play a role in DNA damage signaling. Defects in MMR are associated with genome-wide instability, predisposition to certain types of cancer including HNPCC, resistance to certain chemotherapeutic agents, and abnormalities in meiosis and sterility in mammalian systems. The Escherichia coli MMR pathway has been extensively studied and is well characterized. In E. coli, the mismatch-activated MutS-MutL-ATP complex licenses MutH to incise the nearest unmethylated GATC sequence. UvrD and an exonuclease generate a gap. This gap is filled by pol III and DNA ligase. The GATC sites are then methylated by Dam. Several human MMR proteins have been identified based on their homology to E. coli MMR proteins. These include human homologs of MutS and MutL. Although E. coli MutS and MutL proteins are homodimers, human MutS and MutL homologs are heterodimers. The role of hemimethylated dGATC sites as a signal for strand discrimination is not conserved from E. coli to human. Human MMR is presumed to be nick-directed in vivo, and is thought to discriminate daughter and template strands using a strand-specific nick.

Genes
PCNA1 (AT1G07370): proliferating cellular nuclear antigen 1 [K04802]
LIG1 (AT1G08130): DNA ligase 1 [K10747; EC 6.5.1.1, 6.5.1.6, 6.5.1.7]
POLD4 (AT1G09815): polymerase delta 4 [K03505]
AT1G18090: 5'-3' exonuclease family protein [K10746; EC 3.1.-.-]
EMB1968 (AT1G21690): ATPase family associated with various cellular activities (AAA) [K10755]
AT1G29630: 5'-3' exonuclease family protein [K10746; EC 3.1.-.-]
RFC2 (AT1G63160): replication factor C 2 [K10755]
AT1G65070: DNA mismatch repair protein MutS, type 2 [K07456]
RFC3 (AT1G77470): replication factor C subunit 3 [K10756]
POLD3 (AT1G78650): DNA-directed DNA polymerase [K03504]
RPA1A (AT2G06510): replication protein A 1A [K07466]
RPA2 (AT2G24490): replicon protein A2 [K10739]
PCNA2 (AT2G29570): proliferating cell nuclear antigen 2 [K04802]
POLD2 (AT2G42120): DNA polymerase delta small subunit [K02328]
RPA32B (AT3G02920): Replication protein A, subunit RPA32 [K10739]
MSH2 (AT3G18524): MUTS homolog 2 [K08735]
AT3G18580: Nucleic acid-binding, OB-fold-like protein [K03111]
MSH7 (AT3G24495): MUTS homolog 7 [K08737]
AT3G52630: Nucleic acid-binding, OB-fold-like protein [K10740]
MSH6 (AT4G02070): MUTS homolog 6 [K08737]
PMS1 (AT4G02460): DNA mismatch repair protein [K10858]
MLH1 (AT4G09140): MUTL-homologue 1 [K08734]
AT4G18590: Nucleic acid-binding, OB-fold-like protein [K10740]
AT4G19130: Replication factor-A protein 1-like protein [K07466]
MSH3 (AT4G25540): homolog of DNA mismatch repair protein MSH3 [K08736]
MLH3 (AT4G35520): MUTL protein homolog 3 [K08739]
RPA70B (AT5G08020): RPA70-kDa subunit B [K07466]
RFC1 (AT5G22010): replication factor C1 [K10754]
EMB2775 (AT5G27740): ATPase family associated with various cellular activities (AAA) [K10756]
RPA70C (AT5G45400): Replication factor-A protein 1-like protein [K07466]
RPA70D (AT5G61000): Replication factor-A protein 1-like protein [K07466]
AT5G63960: DNA polymerase delta subunit 1 [K02327; EC 2.7.7.7]

References
Jiricny J. The multifaceted mismatch-repair system. Nat Rev Mol Cell Biol 7:335-46 (2006) doi:10.1038/nrm1907
Li GM. Mechanisms and functions of DNA mismatch repair. Cell Res 18:85-98 (2008) doi:10.1038/cr.2007.115
Marti TM et al. DNA mismatch repair and mutation avoidance pathways. J Cell Physiol 191:28-41 (2002) doi:10.1002/jcp.10077
Ikejima M and Shimada T. [Molecular mechanism of mismatch repair] Tanpakushitsu Kakusan Koso 46:1124-9 (2001)
